A KEGG organism pathway
Organism: Roseiflexus castenholzii (Prokaryotes > Bacteria > Chloroflexota > Roseiflexus)
The steps and any description are KEGG's general ones. This genome's genes are matched to them by orthology.

Reactions
  Taurine => 5-L-Glutamyl-taurine. (5-L-Glutamyl)-peptide + Taurine <=> Peptide + 5-L-Glutamyl-taurine (R01687, EC 2.3.2.2). Catalysed by gamma-glutamyltranspeptidase / glutathione hydrolase: Rcas_1448, Rcas_1497.
  L-Alanine <=> Pyruvate. L-Alanine + NAD+ + H2O <=> Pyruvate + Ammonia + NADH + H+ (R00396, EC 1.4.1.1). Catalysed by alanine dehydrogenase: Rcas_3772.

Compounds on the reference map, across all species
Pyruvate; Acetyl-CoA; L-Glutamate; 2-Oxoglutarate; Acetate; L-Alanine; Acetaldehyde; Sulfite; L-Cysteine; Acetyl phosphate; Taurine; L-Cysteate; Hypotaurine; Sulfoacetaldehyde; 3-Sulfino-L-alanine; Cysteamine; Taurocyamine; N-Phosphotaurocyamine; Taurocholate; 2-Hydroxyethanesulfonate; 5-L-Glutamyl-taurine; Aminoacetaldehyde; Sulfoacetate; Sulfoacetyl-CoA

Name of this pathway: Taurine and hypotaurine metabolism - Roseiflexus castenholzii
KEGG pathway rca00430
Class: Metabolism > Metabolism of other amino acids

Related pathways
  Cysteine and methionine metabolism; Cyanoamino acid metabolism; Glutathione metabolism; Pyruvate metabolism; Sulfur metabolism
